# Glycolysis / Gluconeogenesis - Maribacter cobaltidurans
KEGG pathway marb00010
Organism: Maribacter cobaltidurans (Prokaryotes > Bacteria > Bacteroidota > Maribacter)
Derived from the reference map by orthology, which does not show that the pathway is active here.
Class: Metabolism > Carbohydrate metabolism

Glycolysis is the process of converting glucose into pyruvate and generating small amounts of ATP (energy) and NADH (reducing power). It is a central pathway that produces important precursor metabolites: six-carbon compounds of glucose-6P and fructose-6P and three-carbon compounds of glycerone-P, glyceraldehyde-3P, glycerate-3P, phosphoenolpyruvate, and pyruvate. Acetyl-CoA, another important precursor metabolite, is produced by oxidative decarboxylation of pyruvate. When the enzyme genes of this pathway are examined in completely sequenced genomes, the reaction steps of three-carbon compounds from glycerone-P to pyruvate form a conserved core module, which is found in almost all organisms and which sometimes contains operon structures in bacterial genomes. Gluconeogenesis is a synthesis pathway of glucose from noncarbohydrate precursors. It is essentially a reversal of glycolysis with minor variations of alternative paths.

Glycolysis (Embden-Meyerhof pathway), glucose => pyruvate (module M00001, complete in this genome):
1) alpha-D-Glucose => alpha-D-Glucose 6-phosphate. Polyphosphate + alpha-D-Glucose <=> Polyphosphate + alpha-D-Glucose 6-phosphate (R02189, EC 2.7.1.63). Catalysed by polyphosphate glucokinase: CJ263_03000.
2) alpha-D-Glucose 6-phosphate <=> D-Fructose 6-phosphate (R13199, EC 5.3.1.9). Catalysed by glucose-6-phosphate isomerase: CJ263_09450.
3) D-Fructose 6-phosphate => D-Fructose 1,6-bisphosphate. ATP + D-Fructose 6-phosphate <=> ADP + D-Fructose 1,6-bisphosphate (R00756, EC 2.7.1.11). Catalysed by 6-phosphofructokinase 1: pfkA (CJ263_00695).
4) D-Fructose 1,6-bisphosphate <=> Glycerone phosphate + D-Glyceraldehyde 3-phosphate (R01068, EC 4.1.2.13). Catalysed by fructose-bisphosphate aldolase, class II: CJ263_13730; fructose-bisphosphate aldolase, class I: CJ263_11955.
5) Glycerone phosphate <=> D-Glyceraldehyde 3-phosphate. D-Glyceraldehyde 3-phosphate <=> Glycerone phosphate (R01015, EC 5.3.1.1). Catalysed by triosephosphate isomerase (TIM): CJ263_02730.
6) D-Glyceraldehyde 3-phosphate <=> 3-Phospho-D-glyceroyl phosphate. D-Glyceraldehyde 3-phosphate + Orthophosphate + NAD+ <=> 3-Phospho-D-glyceroyl phosphate + NADH + H+ (R01061, EC 1.2.1.12, 1.2.1.59). Catalysed by glyceraldehyde 3-phosphate dehydrogenase (phosphorylating): gap (CJ263_00690), CJ263_17955, gap (CJ263_14015); glyceraldehyde-3-phosphate dehydrogenase (NAD(P)+) (phosphorylating): CJ263_11960. Alternatively: D-Glyceraldehyde 3-phosphate + Orthophosphate + NADP+ <=> 3-Phospho-D-glyceroyl phosphate + NADPH + H+ (R01063, EC 1.2.1.59). Catalysed by glyceraldehyde-3-phosphate dehydrogenase (NAD(P)+) (phosphorylating): CJ263_11960.
7) 3-Phospho-D-glyceroyl phosphate <=> 3-Phospho-D-glycerate. ATP + 3-Phospho-D-glycerate <=> ADP + 3-Phospho-D-glyceroyl phosphate (R01512, EC 2.7.2.3). Catalysed by phosphoglycerate kinase: pgk (CJ263_08225).
8) 3-Phospho-D-glycerate <=> 2-Phospho-D-glycerate. 2-Phospho-D-glycerate <=> 3-Phospho-D-glycerate (R01518, EC 5.4.2.12). Catalysed by 2,3-bisphosphoglycerate-independent phosphoglycerate mutase: CJ263_13855.
9) 2-Phospho-D-glycerate <=> Phosphoenolpyruvate. 2-Phospho-D-glycerate <=> Phosphoenolpyruvate + H2O (R00658, EC 4.2.1.11). Catalysed by enolase 1/2/3: CJ263_03465.
10) Phosphoenolpyruvate => Pyruvate. ATP + Pyruvate <=> ADP + Phosphoenolpyruvate (R00200, EC 2.7.1.40). Catalysed by pyruvate kinase: pyk (CJ263_08975).

Gluconeogenesis, oxaloacetate => fructose-6P (module M00003, complete in this genome):
1) Oxaloacetate => Phosphoenolpyruvate. ATP + Oxaloacetate <=> ADP + Phosphoenolpyruvate + CO2 (R00341, EC 4.1.1.49). Catalysed by phosphoenolpyruvate carboxykinase (ATP): pckA (CJ263_10010).
2) Phosphoenolpyruvate <=> 2-Phospho-D-glycerate. Reaction R00658 (CJ263_03465), as in step 9 of module M00001.
3) 2-Phospho-D-glycerate <=> 3-Phospho-D-glycerate. Reaction R01518 (CJ263_13855), as in step 8 of module M00001.
4) 3-Phospho-D-glycerate <=> 3-Phospho-D-glyceroyl phosphate. Reaction R01512 (pgk), as in step 7 of module M00001.
5) 3-Phospho-D-glyceroyl phosphate <=> D-Glyceraldehyde 3-phosphate. Reaction R01061 (gap, CJ263_17955, CJ263_11960), as in step 6 of module M00001. Alternatively: Reaction R01063 (CJ263_11960), as in step 6 of module M00001.
6) D-Glyceraldehyde 3-phosphate <=> Glycerone phosphate. Reaction R01015 (CJ263_02730), as in step 5 of module M00001.
7) Glycerone phosphate + D-Glyceraldehyde 3-phosphate <=> D-Fructose 1,6-bisphosphate. Reaction R01068 (CJ263_13730, CJ263_11955), as in step 4 of module M00001.
8) D-Fructose 1,6-bisphosphate => D-Fructose 6-phosphate. D-Fructose 1,6-bisphosphate + H2O <=> D-Fructose 6-phosphate + Orthophosphate (R00762, EC 3.1.3.11). Catalysed by fructose-1,6-bisphosphatase I: CJ263_05890.

Pyruvate oxidation, pyruvate => acetyl-CoA (module M00307, complete in this genome):
1) Pyruvate + Thiamin diphosphate => 2-(alpha-Hydroxyethyl)thiamine diphosphate. Pyruvate + Thiamin diphosphate <=> 2-(alpha-Hydroxyethyl)thiamine diphosphate + CO2 (R00014, EC 1.2.4.1). Catalysed by pyruvate dehydrogenase E1 component subunit alpha: pdhA (CJ263_12965); pyruvate dehydrogenase E1 component subunit beta: CJ263_13070.
2) 2-(alpha-Hydroxyethyl)thiamine diphosphate + Enzyme N6-(lipoyl)lysine <=> [Dihydrolipoyllysine-residue acetyltransferase] S-acetyldihydrolipoyllysine + Thiamin diphosphate (R03270, EC 1.2.4.1). Catalysed by pyruvate dehydrogenase E1 component subunit alpha: pdhA; pyruvate dehydrogenase E1 component subunit beta: CJ263_13070.
3) [Dihydrolipoyllysine-residue acetyltransferase] S-acetyldihydrolipoyllysine <=> Acetyl-CoA + Enzyme N6-(dihydrolipoyl)lysine. Acetyl-CoA + Enzyme N6-(dihydrolipoyl)lysine <=> CoA + [Dihydrolipoyllysine-residue acetyltransferase] S-acetyldihydrolipoyllysine (R02569, EC 2.3.1.12). Catalysed by pyruvate dehydrogenase E2 component (dihydrolipoyllysine-residue acetyltransferase): CJ263_12970.
  Alternative to steps 1-3: Pyruvate => Acetyl-CoA. Pyruvate + CoA + NAD+ <=> Acetyl-CoA + CO2 + NADH + H+ (R00209, EC 1.2.1.104). Catalysed by pyruvate dehydrogenase E1 component subunit alpha: pdhA; pyruvate dehydrogenase E1 component subunit beta: CJ263_13070; dihydrolipoyl dehydrogenase: lpdA (CJ263_14935), lpdA (CJ263_20810); pyruvate dehydrogenase E2 component (dihydrolipoyllysine-residue acetyltransferase): CJ263_12970.
4) Enzyme N6-(dihydrolipoyl)lysine <=> Enzyme N6-(lipoyl)lysine. Enzyme N6-(dihydrolipoyl)lysine + NAD+ <=> Enzyme N6-(lipoyl)lysine + NADH + H+ (R07618, EC 1.8.1.4). Catalysed by dihydrolipoyl dehydrogenase: lpdA.

Further reactions:
  alpha-D-Glucose <=> beta-D-Glucose (R01602, EC 5.1.3.3). Catalysed by aldose 1-epimerase: CJ263_05450, CJ263_01775, CJ263_02670.
  beta-D-Glucose => beta-D-Glucose 6-phosphate. Polyphosphate + beta-D-Glucose <=> Polyphosphate + beta-D-Glucose 6-phosphate (R02187, EC 2.7.1.63). Catalysed by polyphosphate glucokinase: CJ263_03000.
  alpha-D-Glucose 6-phosphate <=> beta-D-Glucose 6-phosphate (R02739, EC 5.3.1.9). Catalysed by glucose-6-phosphate isomerase: CJ263_09450.
  alpha-D-Glucose 6-phosphate <=> beta-D-Fructose 6-phosphate (R02740, EC 5.3.1.9). Catalysed by glucose-6-phosphate isomerase: CJ263_09450.
  D-Glyceraldehyde 3-phosphate => 3-Phospho-D-glycerate. D-Glyceraldehyde 3-phosphate + NADP+ + H2O <=> 3-Phospho-D-glycerate + NADPH + H+ (R01058, EC 1.2.1.9). Catalysed by glyceraldehyde-3-phosphate dehydrogenase (NADP+): CJ263_20700.
  Acetate => Acetyl-CoA. ATP + Acetate + CoA <=> AMP + Diphosphate + Acetyl-CoA (R00235, EC 6.2.1.1). Catalysed by acetyl-CoA synthetase: acs (CJ263_00810).
  Acetaldehyde <=> Acetate. Acetaldehyde + NADP+ + H2O <=> Acetate + NADPH + H+ (R00711, EC 1.2.1.-). Catalysed by aldehyde dehydrogenase: CJ263_02850.
  D-Glucose 1-phosphate => alpha-D-Glucose. D-Glucose 1-phosphate + H2O <=> alpha-D-Glucose + Orthophosphate (R00947, EC 3.1.3.10). Catalysed by glucose-1-phosphatase: CJ263_18015.
  D-Glucose 1-phosphate <=> alpha-D-Glucose 6-phosphate (R00959, EC 5.4.2.2). Catalysed by phosphoglucomutase: CJ263_17605.

Modules complete in this genome:
  Glycolysis, core module involving three-carbon compounds (M00002)
  Gluconeogenesis, oxaloacetate => fructose-6P (M00003)
  Glycolysis (Embden-Meyerhof pathway), glucose => pyruvate (M00001)
  Pyruvate oxidation, pyruvate => acetyl-CoA (M00307)
